A KEGG organism pathway
Organism: Kwoniella dejecticola (Eukaryotes > Fungi > Basidiomycetes > Tremellomycetes)
The steps and any description are KEGG's general ones. This genome's genes are matched to them by orthology.

## Reaction sequence 1
1) Acetyl-CoA + Oxaloacetate <=> Citrate. Citrate + CoA <=> Acetyl-CoA + H2O + Oxaloacetate (R00351, EC 2.3.3.1). Catalysed by citrate synthase: I303_104257 (28968465).
2) Citrate <=> Isocitrate. Citrate <=> cis-Aconitate + H2O (R01325, EC 4.2.1.3). Catalysed by aconitate hydratase: I303_105234 (28969017), I303_105647 (28969368). Then: Isocitrate <=> cis-Aconitate + H2O (R01900, EC 4.2.1.3). Catalysed by aconitate hydratase: I303_105234, I303_105647. Alternatively: Citrate <=> Isocitrate (R01324, EC 4.2.1.3). Catalysed by aconitate hydratase: I303_105234, I303_105647.
3) Isocitrate => 2-Oxoglutarate. Isocitrate + NADP+ <=> Oxalosuccinate + NADPH + H+ (R01899, EC 1.1.1.42). Catalysed by isocitrate dehydrogenase: I303_103509 (28967231). Then: Oxalosuccinate <=> 2-Oxoglutarate + CO2 (R00268, EC 1.1.1.42). Catalysed by isocitrate dehydrogenase: I303_103509. Alternatively: Isocitrate + NADP+ <=> 2-Oxoglutarate + CO2 + NADPH + H+ (R00267, EC 1.1.1.42). Catalysed by isocitrate dehydrogenase: I303_103509. Alternatively: Isocitrate + NAD+ <=> 2-Oxoglutarate + CO2 + NADH + H+ (R00709, EC 1.1.1.41). Catalysed by isocitrate dehydrogenase (NAD+): I303_100150 (28963849), I303_102229 (28965330).
4) 2-Oxoglutarate + Enzyme N6-(lipoyl)lysine => [Dihydrolipoyllysine-residue succinyltransferase] S-succinyldihydrolipoyllysine. 2-Oxoglutarate + Thiamin diphosphate <=> 3-Carboxy-1-hydroxypropyl-ThPP + CO2 (R00621, EC 1.2.4.2). Catalysed by 2-oxoglutarate dehydrogenase E1 component: I303_103814 (28967532). Then: 3-Carboxy-1-hydroxypropyl-ThPP + Enzyme N6-(lipoyl)lysine <=> [Dihydrolipoyllysine-residue succinyltransferase] S-succinyldihydrolipoyllysine + Thiamin diphosphate (R03316, EC 1.2.4.2). Catalysed by 2-oxoglutarate dehydrogenase E1 component: I303_103814. Alternatively: 2-Oxoglutarate + Enzyme N6-(lipoyl)lysine <=> [Dihydrolipoyllysine-residue succinyltransferase] S-succinyldihydrolipoyllysine + CO2 (R01700, EC 1.2.4.2). Catalysed by 2-oxoglutarate dehydrogenase E1 component: I303_103814.
5) [Dihydrolipoyllysine-residue succinyltransferase] S-succinyldihydrolipoyllysine <=> Succinyl-CoA + Enzyme N6-(dihydrolipoyl)lysine. Succinyl-CoA + Enzyme N6-(dihydrolipoyl)lysine <=> CoA + [Dihydrolipoyllysine-residue succinyltransferase] S-succinyldihydrolipoyllysine (R02570, EC 2.3.1.61). Catalysed by 2-oxoglutarate dehydrogenase E2 component (dihydrolipoamide succinyltransferase): I303_103919 (28967636).
6) Enzyme N6-(dihydrolipoyl)lysine <=> Enzyme N6-(lipoyl)lysine. Enzyme N6-(dihydrolipoyl)lysine + NAD+ <=> Enzyme N6-(lipoyl)lysine + NADH + H+ (R07618, EC 1.8.1.4). Catalysed by dihydrolipoyl dehydrogenase: I303_101753 (28965810).
7) Succinyl-CoA <=> Succinate. GTP + Succinate + CoA <=> GDP + Orthophosphate + Succinyl-CoA (R00432, EC 6.2.1.4). Catalysed by succinyl-CoA synthetase alpha subunit: I303_106141 (28969858); succinyl-CoA synthetase beta subunit: I303_108060 (28971750). Alternatively: ITP + Succinate + CoA <=> IDP + Orthophosphate + Succinyl-CoA (R00727, EC 6.2.1.4). Catalysed by succinyl-CoA synthetase alpha subunit: I303_106141; succinyl-CoA synthetase beta subunit: I303_108060.
8) Succinate <=> Fumarate. Quinone + Succinate <=> Hydroquinone + Fumarate (R02164, EC 1.3.5.1). Catalysed by succinate dehydrogenase (ubiquinone) flavoprotein subunit: I303_107305 (28970408); succinate dehydrogenase (ubiquinone) iron-sulfur subunit: I303_108492 (28970883); succinate dehydrogenase (ubiquinone) cytochrome b560 subunit: I303_104704 (28968015); succinate dehydrogenase (ubiquinone) membrane anchor subunit: I303_103961 (28967678).
9) Fumarate <=> (S)-Malate. (S)-Malate <=> Fumarate + H2O (R01082, EC 4.2.1.2). Catalysed by fumarate hydratase, class II: I303_102718 (28966431).
10) (S)-Malate <=> Oxaloacetate. (S)-Malate + NAD+ <=> Oxaloacetate + NADH + H+ (R00342, EC 1.1.1.37). Catalysed by malate dehydrogenase: I303_108491 (28970884), I303_108425 (28970949).

## Reaction sequence 2
1) Pyruvate + Thiamin diphosphate => 2-(alpha-Hydroxyethyl)thiamine diphosphate. Pyruvate + Thiamin diphosphate <=> 2-(alpha-Hydroxyethyl)thiamine diphosphate + CO2 (R00014, EC 1.2.4.1). Catalysed by pyruvate dehydrogenase E1 component subunit alpha: I303_101475 (28966091); pyruvate dehydrogenase E1 component subunit beta: I303_108663 (28970711).
2) 2-(alpha-Hydroxyethyl)thiamine diphosphate + Enzyme N6-(lipoyl)lysine <=> [Dihydrolipoyllysine-residue acetyltransferase] S-acetyldihydrolipoyllysine + Thiamin diphosphate (R03270, EC 1.2.4.1). Catalysed by pyruvate dehydrogenase E1 component subunit alpha: I303_101475; pyruvate dehydrogenase E1 component subunit beta: I303_108663.
3) [Dihydrolipoyllysine-residue acetyltransferase] S-acetyldihydrolipoyllysine <=> Acetyl-CoA + Enzyme N6-(dihydrolipoyl)lysine. Acetyl-CoA + Enzyme N6-(dihydrolipoyl)lysine <=> CoA + [Dihydrolipoyllysine-residue acetyltransferase] S-acetyldihydrolipoyllysine (R02569, EC 2.3.1.12). Catalysed by pyruvate dehydrogenase E2 component (dihydrolipoyllysine-residue acetyltransferase): I303_104891 (28969362).
Alternative to steps 1-3: Pyruvate => Acetyl-CoA. Pyruvate + CoA + NAD+ <=> Acetyl-CoA + CO2 + NADH + H+ (R00209, EC 1.2.1.104). Catalysed by pyruvate dehydrogenase E1 component subunit alpha: I303_101475; pyruvate dehydrogenase E1 component subunit beta: I303_108663; dihydrolipoyl dehydrogenase: I303_101753; pyruvate dehydrogenase E2 component (dihydrolipoyllysine-residue acetyltransferase): I303_104891.
4) Enzyme N6-(dihydrolipoyl)lysine <=> Enzyme N6-(lipoyl)lysine. Reaction R07618 (I303_101753), as in step 6 of reaction sequence 1.

## Further reactions
Acetyl-CoA + Oxaloacetate <=> Citrate. ATP + Citrate + CoA <=> ADP + Orthophosphate + Acetyl-CoA + Oxaloacetate (R00352, EC 2.3.3.8). Catalysed by ATP citrate (pro-S)-lyase: I303_102035 (28965525).
Oxaloacetate => Phosphoenolpyruvate. ATP + Oxaloacetate <=> ADP + Phosphoenolpyruvate + CO2 (R00341, EC 4.1.1.49). Catalysed by phosphoenolpyruvate carboxykinase (ATP): I303_107211 (28970311).
Pyruvate => Oxaloacetate. ATP + Pyruvate + HCO3- <=> ADP + Orthophosphate + Oxaloacetate (R00344, EC 6.4.1.1). Catalysed by pyruvate carboxylase: I303_106584 (28971858).

This pathway is Citrate cycle (TCA cycle) - Kwoniella dejecticola.
KEGG pathway kdj00020
Class: Metabolism > Carbohydrate metabolism

The citrate cycle (TCA cycle, Krebs cycle) is an important aerobic pathway for the final steps of the oxidation of carbohydrates and fatty acids. The cycle starts with acetyl-CoA, the activated form of acetate, derived from glycolysis and pyruvate oxidation for carbohydrates and from beta oxidation of fatty acids. The two-carbon acetyl group in acetyl-CoA is transferred to the four-carbon compound of oxaloacetate to form the six-carbon compound of citrate. In a series of reactions two carbons in citrate are oxidized to CO2 and the reaction pathway supplies NADH for use in the oxidative phosphorylation and other metabolic processes. The pathway also supplies important precursor metabolites including 2-oxoglutarate. At the end of the cycle the remaining four-carbon part is transformed back to oxaloacetate. According to the genome sequence data, many organisms seem to lack genes for the full cycle, but contain genes for specific segments.

## Modules complete in this genome
Citrate cycle, first carbon oxidation, oxaloacetate => 2-oxoglutarate (M00010)
Citrate cycle, second carbon oxidation, 2-oxoglutarate => oxaloacetate (M00011)
Gluconeogenesis, oxaloacetate => fructose-6P (M00003)
Citrate cycle (TCA cycle, Krebs cycle) (M00009)
Pyruvate oxidation, pyruvate => acetyl-CoA (M00307)
